# Ribosome - Pteronotus mesoamericanus (Parnell's mustached bat)
KEGG pathway ppam03010
Organism: Pteronotus mesoamericanus (Parnell's mustached bat) (Eukaryotes > Animals > Mammals > Chiroptera)
Genes are placed on KEGG's reference pathway by orthology. The organism may not use every step.
Class: Genetic Information Processing > Translation

Genes
129070081: 18S ribosomal RNA [K01979]
129061295: 5S ribosomal RNA [K01981]
129061301: 5S ribosomal RNA [K01981]
129061313: 5S ribosomal RNA [K01981]
129061316: 5S ribosomal RNA [K01981]
129061317: 5S ribosomal RNA [K01981]
129061318: 5S ribosomal RNA [K01981]
129061319: 5S ribosomal RNA [K01981]
129061320: 5S ribosomal RNA [K01981]
129061322: 5S ribosomal RNA [K01981]
129061323: 5S ribosomal RNA [K01981]
129061324: 5S ribosomal RNA [K01981]
129061325: 5S ribosomal RNA [K01981]
129061326: 5S ribosomal RNA [K01981]
129061327: 5S ribosomal RNA [K01981]
129061328: 5S ribosomal RNA [K01981]
129061329: 5S ribosomal RNA [K01981]
129061330: 5S ribosomal RNA [K01981]
129061331: 5S ribosomal RNA [K01981]
129061332: 5S ribosomal RNA [K01981]
129061333: 5S ribosomal RNA [K01981]
129061334: 5S ribosomal RNA [K01981]
129061335: 5S ribosomal RNA [K01981]
129061336: 5S ribosomal RNA [K01981]
129061338: 5S ribosomal RNA [K01981]
129061339: 5S ribosomal RNA [K01981]
129061340: 5S ribosomal RNA [K01981]
129061344: 5S ribosomal RNA [K01981]
129061355: 5S ribosomal RNA [K01981]
129070082: 28S ribosomal RNA [K01982]
129070080: 5.8S ribosomal RNA [K01986]
MRPL1 (129085506): 39S ribosomal protein L1, mitochondrial [K02863]
MRPL10 (129087068): 39S ribosomal protein L10, mitochondrial [K02864]
RPL10A (129067406): 60S ribosomal protein L10a [K02865]
129073856: LOW QUALITY PROTEIN: 60S ribosomal protein L10a-like [K02865]
RPL10 (129074369): 60S ribosomal protein L10 [K02866]
RPL10L (129077759): 60S ribosomal protein L10-like isoform X1 [K02866]
129088137: LOW QUALITY PROTEIN: 60S ribosomal protein L10-like [K02866]
MRPL11 (129068369): 39S ribosomal protein L11, mitochondrial [K02867]
RPL11 (129069171): 60S ribosomal protein L11 [K02868]
129062977: LOW QUALITY PROTEIN: 60S ribosomal protein L12-like [K02870]
129070955: LOW QUALITY PROTEIN: 60S ribosomal protein L12-like [K02870]
129072471: 60S ribosomal protein L12-like [K02870]
129074501: 60S ribosomal protein L12-like [K02870]
RPL12 (129079597): 60S ribosomal protein L12 [K02870]
MRPL13 (129084072): 39S ribosomal protein L13, mitochondrial [K02871]
RPL13A (129082931): 60S ribosomal protein L13a [K02872]
RPL13 (129083162): 60S ribosomal protein L13 [K02873]
MRPL14 (129067489): 39S ribosomal protein L14, mitochondrial [K02874]
RPL14 (129088389): 60S ribosomal protein L14 [K02875]
MRPL15 (129088002): 39S ribosomal protein L15, mitochondrial [K02876]
RPL15 (129087853): 60S ribosomal protein L15 [K02877]
MRPL16 (129062743): 39S ribosomal protein L16, mitochondrial [K02878]
MRPL17 (129076411): 39S ribosomal protein L17, mitochondrial [K02879]
129062404: 60S ribosomal protein L17-like [K02880]
129067200: 60S ribosomal protein L17-like [K02880]
RPL17 (129078710): 60S ribosomal protein L17 [K02880]
129080748: 60S ribosomal protein L17-like [K02880]
129062592: 39S ribosomal protein L18, mitochondrial-like [K02881]
MRPL18 (129088047): 39S ribosomal protein L18, mitochondrial [K02881]
129065371: 60S ribosomal protein L18a-like [K02882]
RPL18A (129074838): 60S ribosomal protein L18a [K02882]
129072319: LOW QUALITY PROTEIN: 60S ribosomal protein L18-like [K02883]
129080687: LOW QUALITY PROTEIN: 60S ribosomal protein L18-like [K02883]
RPL18 (129082903): 60S ribosomal protein L18 [K02883]
129084872: 60S ribosomal protein L18-like [K02883]
MRPL19 (129086838): 39S ribosomal protein L19, mitochondrial [K02884]
129069377: 60S ribosomal protein L19-like [K02885]
RPL19 (129087019): 60S ribosomal protein L19 [K02885]
MRPL2 (129067469): 39S ribosomal protein L2, mitochondrial [K02886]
MRPL20 (129079309): 39S ribosomal protein L20, mitochondrial [K02887]
MRPL21 (129068526): 39S ribosomal protein L21, mitochondrial [K02888]
129071696: 60S ribosomal protein L21-like [K02889]
RPL21 (129073500): 60S ribosomal protein L21 [K02889]
129082280: 60S ribosomal protein L21-like [K02889]
MRPL22 (129066370): 39S ribosomal protein L22, mitochondrial [K02890]
129069694: 60S ribosomal protein L22-like [K02891]
RPL22L1 (129073354): 60S ribosomal protein L22-like 1 [K02891]
RPL22 (129078884): 60S ribosomal protein L22 [K02891]
MRPL23 (129068501): 39S ribosomal protein L23, mitochondrial [K02892]
129061214: 60S ribosomal protein L23a-like [K02893]
129063499: 60S ribosomal protein L23a-like [K02893]
129070120: 60S ribosomal protein L23a-like [K02893]
RPL23A (129070307): 60S ribosomal protein L23a [K02893]
129072021: 60S ribosomal protein L23a-like [K02893]
129073437: 60S ribosomal protein L23a-like [K02893]
129074399: 60S ribosomal protein L23a-like [K02893]
129075230: 60S ribosomal protein L23a-like [K02893]
129076711: 60S ribosomal protein L23a-like [K02893]
129083810: 60S ribosomal protein L23a-like [K02893]
129084431: 60S ribosomal protein L23a-like [K02893]
129087687: 60S ribosomal protein L23a-like [K02893]
RPL23 (129087024): 60S ribosomal protein L23 [K02894]
MRPL24 (129062132): 39S ribosomal protein L24, mitochondrial [K02895]
RSL24D1 (129064234): probable ribosome biogenesis protein RLP24 [K02896]
RPL24 (129073726): 60S ribosomal protein L24 [K02896]
129075637: LOW QUALITY PROTEIN: probable ribosome biogenesis protein RLP24 [K02896]
129066342: 60S ribosomal protein L26-like 1 [K02898]
129066343: LOW QUALITY PROTEIN: 60S ribosomal protein L26-like 1 [K02898]
RPL26 (129072165): 60S ribosomal protein L26 [K02898]
129084732: 60S ribosomal protein L26-like [K02898]
129068474: 39S ribosomal protein L27, mitochondrial-like [K02899]
MRPL27 (129080228): 39S ribosomal protein L27, mitochondrial [K02899]
129065759: 60S ribosomal protein L27a-like [K02900]
129069892: 60S ribosomal protein L27a-like [K02900]
129071632: 60S ribosomal protein L27a-like [K02900]
129072176: LOW QUALITY PROTEIN: 60S ribosomal protein L27a-like [K02900]
129073312: 60S ribosomal protein L27a-like [K02900]
129074222: 60S ribosomal protein L27a-like [K02900]
129075159: 60S ribosomal protein L27a-like [K02900]
RPL27A (129078283): 60S ribosomal protein L27a [K02900]
129082717: 60S ribosomal protein L27a-like [K02900]
RPL27 (129087016): 60S ribosomal protein L27 [K02901]
MRPL28 (129081255): 39S ribosomal protein L28, mitochondrial [K02902]
129072001: 60S ribosomal protein L28-like [K02903]
129079440: 60S ribosomal protein L28 [K02903]
RPL28 (129082509): 60S ribosomal protein L28 [K02903]
129083466: LOW QUALITY PROTEIN: 60S ribosomal protein L28-like [K02903]
129066952: 60S ribosomal protein L29-like [K02905]
129071051: 60S ribosomal protein L29-like [K02905]
129073086: LOW QUALITY PROTEIN: 60S ribosomal protein L29-like [K02905]
129076199: 60S ribosomal protein L29-like [K02905]
129077451: 60S ribosomal protein L29-like [K02905]
129080202: 60S ribosomal protein L29-like [K02905]
RPL29 (129087791): 60S ribosomal protein L29 [K02905]
MRPL3 (129088324): 39S ribosomal protein L3, mitochondrial [K02906]
MRPL30 (129080818): 39S ribosomal protein L30, mitochondrial isoform X1 [K02907]
129083730: 39S ribosomal protein L30, mitochondrial-like [K02907]
129074702: 60S ribosomal protein L30-like [K02908]
129080297: 60S ribosomal protein L30-like [K02908]
129080738: 60S ribosomal protein L30-like [K02908]
RPL30 (129084035): 60S ribosomal protein L30 [K02908]
129061226: 60S ribosomal protein L31-like [K02910]
129061959: 60S ribosomal protein L31-like [K02910]
129062119: 60S ribosomal protein L31-like [K02910]
129063471: 60S ribosomal protein L31 [K02910]
129063522: 60S ribosomal protein L31-like [K02910]
129064072: 60S ribosomal protein L31-like [K02910]
129067232: 60S ribosomal protein L31-like [K02910]
129070966: 60S ribosomal protein L31-like [K02910]
129074262: 60S ribosomal protein L31 [K02910]
129074427: 60S ribosomal protein L31-like [K02910]
129075488: 60S ribosomal protein L31-like [K02910]
129075519: 60S ribosomal protein L31-like [K02910]
129078182: 60S ribosomal protein L31-like [K02910]
129079032: 60S ribosomal protein L31-like [K02910]
129082358: 60S ribosomal protein L31-like [K02910]
129085190: 60S ribosomal protein L31-like [K02910]
129085996: 60S ribosomal protein L31-like [K02910]
MRPL32 (129063179): 39S ribosomal protein L32, mitochondrial [K02911]
129084345: LOW QUALITY PROTEIN: 39S ribosomal protein L32, mitochondrial-like [K02911]
129065230: 60S ribosomal protein L32-like [K02912]
129067257: 60S ribosomal protein L32-like [K02912]
129070491: 60S ribosomal protein L32-like [K02912]
129071635: 60S ribosomal protein L32-like [K02912]
129074563: 60S ribosomal protein L32-like [K02912]
129074729: 60S ribosomal protein L32-like [K02912]
129075117: 60S ribosomal protein L32-like [K02912]
129076982: 60S ribosomal protein L32-like [K02912]
129084867: 60S ribosomal protein L32-like [K02912]
RPL32 (129088010): 60S ribosomal protein L32 [K02912]
MRPL34 (129074823): 39S ribosomal protein L34, mitochondrial [K02914]
RPL34 (129085298): 60S ribosomal protein L34 [K02915]
MRPL35 (129073973): 39S ribosomal protein L35, mitochondrial [K02916]
129063495: 60S ribosomal protein L35a-like [K02917]
129063536: 60S ribosomal protein L35a-like [K02917]
129067457: 60S ribosomal protein L35a-like [K02917]
RPL35A (129071702): 60S ribosomal protein L35a [K02917]
129073245: 60S ribosomal protein L35a-like [K02917]
129073832: 60S ribosomal protein L35a-like [K02917]
RPL35 (129079600): 60S ribosomal protein L35 [K02918]
MRPL36 (129074406): 39S ribosomal protein L36, mitochondrial [K02919]
RPL36 (129061545): 60S ribosomal protein L36 [K02920]
129064262: 60S ribosomal protein L36-like [K02920]
129066954: 60S ribosomal protein L36-like [K02920]
129073457: 60S ribosomal protein L36-like [K02920]
129074530: 60S ribosomal protein L36-like [K02920]
129081682: 60S ribosomal protein L36-like [K02920]
129086473: 60S ribosomal protein L36 [K02920]
129070152: 60S ribosomal protein L37a-like [K02921]
129073930: 60S ribosomal protein L37a [K02921]
129075715: 60S ribosomal protein L37a-like [K02921]
RPL37A (129080652): 60S ribosomal protein L37a [K02921]
RPL37 (129079008): 60S ribosomal protein L37 [K02922]
RPL38 (129070258): 60S ribosomal protein L38 [K02923]
129063176: 60S ribosomal protein L39-like [K02924]
129063686: 60S ribosomal protein L39-like [K02924]
129067133: 60S ribosomal protein L39-like [K02924]
129067619: 60S ribosomal protein L39-like [K02924]
129070282: 60S ribosomal protein L39-like [K02924]
129070284: 60S ribosomal protein L39-like [K02924]
RPL39 (129076148): 60S ribosomal protein L39 [K02924]
129078843: 60S ribosomal protein L39-like [K02924]
RPL39L (129079973): LOW QUALITY PROTEIN: 60S ribosomal protein L39-like [K02924]
129084265: LOW QUALITY PROTEIN: 60S ribosomal protein L39-like [K02924]
129088524: 60S ribosomal protein L39-like [K02924]
RPL3 (129077908): LOW QUALITY PROTEIN: 60S ribosomal protein L3 [K02925]
RPL3L (129083573): 60S ribosomal protein L3-like [K02925]
MRPL4 (129061416): 39S ribosomal protein L4, mitochondrial [K02926]
129064336: ubiquitin-60S ribosomal protein L40-like [K02927]
129071299: ubiquitin-like [K02927]
UBA52 (129074851): ubiquitin-60S ribosomal protein L40 [K02927]
129075535: LOW QUALITY PROTEIN: ubiquitin-60S ribosomal protein L40-like [K02927]
129076160: ubiquitin-60S ribosomal protein L40-like isoform X1 [K02927]
129076768: LOW QUALITY PROTEIN: ubiquitin-60S ribosomal protein L40-like [K02927]
129084707: ubiquitin-like [K02927]
129088062: ubiquitin-60S ribosomal protein L40-like [K02927]
129069225: 60S ribosomal protein L36a-like [K02929]
RPL36A (129069599): 60S ribosomal protein L36a [K02929]
129073659: 60S ribosomal protein L36a-like [K02929]
RPL36AL (129086321): 60S ribosomal protein L36a-like [K02929]
129088301: 60S ribosomal protein L36a [K02929]
RPL4 (129064156): 60S ribosomal protein L4 [K02930]
RPL5 (129085713): 60S ribosomal protein L5 [K02932]
129062825: 60S ribosomal protein L6-like [K02934]
129071527: 60S ribosomal protein L6-like [K02934]
129072065: LOW QUALITY PROTEIN: 60S ribosomal protein L6-like [K02934]
129084160: 60S ribosomal protein L6-like [K02934]
RPL6 (129087165): 60S ribosomal protein L6 [K02934]
MRPL12 (129086677): 39S ribosomal protein L12, mitochondrial [K02935]
RPL7A (129079161): 60S ribosomal protein L7a [K02936]
RPL7 (129088278): 60S ribosomal protein L7 [K02937]
RPL8 (129084413): 60S ribosomal protein L8 [K02938]
MRPL9 (129062323): 39S ribosomal protein L9, mitochondrial [K02939]
RPL9 (129077584): 60S ribosomal protein L9 [K02940]
129083222: 60S ribosomal protein L9 [K02940]
129085687: 60S ribosomal protein L9-like [K02940]
RPLP0 (129087396): 60S acidic ribosomal protein P0 [K02941]
RPLP1 (129064139): 60S acidic ribosomal protein P1 [K02942]
129071624: 60S acidic ribosomal protein P1-like [K02942]
129079780: LOW QUALITY PROTEIN: 60S acidic ribosomal protein P1-like [K02942]
129070958: 60S acidic ribosomal protein P2-like [K02943]
RPLP2 (129073106): 60S acidic ribosomal protein P2 [K02943]
MRPS10 (129067042): 28S ribosomal protein S10, mitochondrial [K02946]
129067394: 40S ribosomal protein S10 [K02947]
MRPS11 (129073896): 28S ribosomal protein S11, mitochondrial [K02948]
RPS11 (129082936): 40S ribosomal protein S11 [K02949]
MRPS12 (129076713): 28S ribosomal protein S12, mitochondrial [K02950]
RPS12 (129067785): 40S ribosomal protein S12 [K02951]
129084985: 40S ribosomal protein S12-like [K02951]
RPS13 (129080770): 40S ribosomal protein S13 [K02953]
MRPS14 (129082019): 28S ribosomal protein S14, mitochondrial [K02954]
RPS14 (129066380): 40S ribosomal protein S14 [K02955]
129075038: 40S ribosomal protein S14-like [K02955]
MRPS15 (129069056): 28S ribosomal protein S15, mitochondrial [K02956]
129073290: 40S ribosomal protein S15a-like [K02957]
129076990: 40S ribosomal protein S15a-like [K02957]
129079665: 40S ribosomal protein S15a-like [K02957]
129081750: 40S ribosomal protein S15a-like [K02957]
RPS15A (129083717): 40S ribosomal protein S15a [K02957]
MRPS16 (129069886): 28S ribosomal protein S16, mitochondrial isoform X1 [K02959]
RPS16 (129076693): 40S ribosomal protein S16 [K02960]
MRPS17 (129083732): 28S ribosomal protein S17, mitochondrial [K02961]
129064818: 40S ribosomal protein S17-like [K02962]
129065161: 40S ribosomal protein S17-like [K02962]
129082208: 40S ribosomal protein S17-like [K02962]
129082284: 40S ribosomal protein S17-like [K02962]
RPS17 (129082828): 40S ribosomal protein S17 [K02962]
MRPS18A (129067484): 39S ribosomal protein S18a, mitochondrial isoform X1 [K02963]
MRPS18C (129085389): 28S ribosomal protein S18c, mitochondrial [K02963]
RPS18 (129067376): 40S ribosomal protein S18 [K02964]
RPS19 (129075414): 40S ribosomal protein S19 [K02966]
MRPS2 (129079544): 28S ribosomal protein S2, mitochondrial [K02967]
129067433: 40S ribosomal protein S20-like [K02969]
129068529: LOW QUALITY PROTEIN: 40S ribosomal protein S20-like [K02969]
RPS20 (129077492): 40S ribosomal protein S20 [K02969]
MRPS21 (129071894): 28S ribosomal protein S21, mitochondrial [K02970]
RPS21 (129073844): 40S ribosomal protein S21 [K02971]
RPS23 (129074659): 40S ribosomal protein S23 [K02973]
RPS24 (129069843): 40S ribosomal protein S24 isoform X1 [K02974]
129073425: 40S ribosomal protein S24-like [K02974]
129075887: LOW QUALITY PROTEIN: 40S ribosomal protein S25-like [K02975]
129083501: 40S ribosomal protein S25-like [K02975]
RPS25 (129085946): 40S ribosomal protein S25 [K02975]
RPS26 (129076013): 40S ribosomal protein S26 [K02976]
129085505: 40S ribosomal protein S26-like [K02976]
129066831: ubiquitin-40S ribosomal protein S27a-like [K02977]
129067544: ubiquitin-40S ribosomal protein S27a-like [K02977]
129069454: LOW QUALITY PROTEIN: ubiquitin-40S ribosomal protein S27a-like [K02977]
RPS27A (129072049): ubiquitin-40S ribosomal protein S27a [K02977]
129088211: ubiquitin-40S ribosomal protein S27a-like [K02977]
RPS27 (129062455): 40S ribosomal protein S27 isoform X1 [K02978]
129062754: LOW QUALITY PROTEIN: 40S ribosomal protein S27-like [K02978]
RPS27L (129063438): 40S ribosomal protein S27-like isoform X1 [K02978]
129064437: 40S ribosomal protein S27-like [K02978]
129065510: 40S ribosomal protein S27-like [K02978]
129066060: 40S ribosomal protein S27-like [K02978]
129067082: 40S ribosomal protein S27-like [K02978]
129072192: 40S ribosomal protein S27-like [K02978]
129073214: 40S ribosomal protein S27-like [K02978]
129074264: 40S ribosomal protein S27-like [K02978]
129086678: 40S ribosomal protein S27-like [K02978]
129088456: 40S ribosomal protein S27-like [K02978]
RPS28 (129078548): 40S ribosomal protein S28 [K02979]
129066424: 40S ribosomal protein S29-like [K02980]
RPS29 (129086138): 40S ribosomal protein S29 [K02980]
RPS2 (129083591): 40S ribosomal protein S2 [K02981]
129065440: FAU ubiquitin-like and ribosomal protein S30 [K02983]
FAU (129068587): FAU ubiquitin-like and ribosomal protein S30 [K02983]
129061809: 40S ribosomal protein S3a-like [K02984]
RPS3A (129061829): 40S ribosomal protein S3a [K02984]
129072002: 40S ribosomal protein S3a-like [K02984]
RPS3 (129072757): 40S ribosomal protein S3 [K02985]
129061891: LOW QUALITY PROTEIN: 40S ribosomal protein S4, X isoform-like [K02987]
129063305: LOW QUALITY PROTEIN: 40S ribosomal protein S4-like [K02987]
129065985: 40S ribosomal protein S4, X isoform-like [K02987]
129071479: 40S ribosomal protein S4, X isoform-like [K02987]
RPS4X (129075474): 40S ribosomal protein S4, X isoform [K02987]
129076233: LOW QUALITY PROTEIN: 40S ribosomal protein S4, X isoform-like [K02987]
129081759: LOW QUALITY PROTEIN: 40S ribosomal protein S4, X isoform-like [K02987]
MRPS5 (129080952): 28S ribosomal protein S5, mitochondrial isoform X1 [K02988]
RPS5 (129066293): 40S ribosomal protein S5 [K02989]
MRPS6 (129074333): 28S ribosomal protein S6, mitochondrial [K02990]
RPS6 (129078347): 40S ribosomal protein S6 [K02991]
MRPS7 (129086548): 28S ribosomal protein S7, mitochondrial isoform X1 [K02992]
RPS7 (129065435): 40S ribosomal protein S7 [K02993]
129068775: 40S ribosomal protein S8 [K02995]
RPS8 (129069389): 40S ribosomal protein S8 [K02995]
MRPS9 (129080384): 28S ribosomal protein S9, mitochondrial [K02996]
RPS9 (129082524): 40S ribosomal protein S9 [K02997]
129072250: 40S ribosomal protein SA-like [K02998]
RPSA (129088011): 40S ribosomal protein SA [K02998]
RACK1 (129076605): receptor of activated protein C kinase 1 [K14753]
MRPL58 (129086612): peptidyl-tRNA hydrolase ICT1, mitochondrial isoform X1 [K15033; EC 3.1.1.29]
MRPS18B (129067285): 28S ribosomal protein S18b, mitochondrial isoform X1 [K16174]
AURKAIP1 (129079295): aurora kinase A-interacting protein [K16830]
MRPS22 (129088239): 28S ribosomal protein S22, mitochondrial [K17401]
MRPS23 (129080172): 28S ribosomal protein S23, mitochondrial isoform X1 [K17402]
129079361: 28S ribosomal protein S24, mitochondrial [K17403]
129086498: 28S ribosomal protein S24, mitochondrial isoform X1 [K17403]
MRPS25 (129088061): 28S ribosomal protein S25, mitochondrial [K17404]
MRPS26 (129070513): 28S ribosomal protein S26, mitochondrial [K17405]
MRPS27 (129074609): 28S ribosomal protein S27, mitochondrial [K17406]
DAP3 (129062302): 28S ribosomal protein S29, mitochondrial isoform X1 [K17408]
MRPS30 (129071936): 39S ribosomal protein S30, mitochondrial [K17409]
MRPS31 (129080953): 28S ribosomal protein S31, mitochondrial [K17410]
MRPS33 (129062985): 28S ribosomal protein S33, mitochondrial [K17411]
MRPS34 (129083589): 28S ribosomal protein S34, mitochondrial [K17412]
MRPS35 (129084957): 28S ribosomal protein S35, mitochondrial [K17413]
129061701: alpha-ketoglutarate dehydrogenase component 4-like [K17414]
129064609: alpha-ketoglutarate dehydrogenase component 4-like [K17414]
129065764: alpha-ketoglutarate dehydrogenase component 4-like [K17414]
129067101: alpha-ketoglutarate dehydrogenase component 4-like [K17414]
KGD4 (129074592): alpha-ketoglutarate dehydrogenase component 4 [K17414]
MRPL37 (129070492): 39S ribosomal protein L37, mitochondrial [K17418]
MRPL38 (129086667): 39S ribosomal protein L38, mitochondrial [K17419]
MRPL39 (129075484): 39S ribosomal protein L39, mitochondrial [K17420]
129073600: 39S ribosomal protein L40, mitochondrial-like [K17421]
129077339: 39S ribosomal protein L40, mitochondrial-like [K17421]
MRPL40 (129086226): 39S ribosomal protein L40, mitochondrial [K17421]
MRPL41 (129079142): 39S ribosomal protein L41, mitochondrial [K17422]
129069394: 39S ribosomal protein L42, mitochondrial-like [K17423]
129075393: 39S ribosomal protein L42, mitochondrial-like [K17423]
MRPL42 (129075950): 39S ribosomal protein L42, mitochondrial [K17423]
129088100: 39S ribosomal protein L42, mitochondrial-like [K17423]
MRPL43 (129077124): 39S ribosomal protein L43, mitochondrial [K17424]
MRPL44 (129080613): 39S ribosomal protein L44, mitochondrial [K17425; EC 3.1.26.-]
MRPL45 (129086891): 39S ribosomal protein L45, mitochondrial [K17426]
MRPL46 (129073880): 39S ribosomal protein L46, mitochondrial [K17427]
129061925: LOW QUALITY PROTEIN: 39S ribosomal protein L47, mitochondrial-like [K17428]
MRPL47 (129076728): 39S ribosomal protein L47, mitochondrial [K17428]
129077446: 39S ribosomal protein L47, mitochondrial-like [K17428]
MRPL48 (129072738): 39S ribosomal protein L48, mitochondrial [K17429]
MRPL49 (129068586): 39S ribosomal protein L49, mitochondrial [K17430]
MRPL50 (129079663): 39S ribosomal protein L50, mitochondrial [K17431]
MRPL51 (129071286): 39S ribosomal protein L51, mitochondrial [K17432]
MRPL52 (129074035): 39S ribosomal protein L52, mitochondrial isoform X1 [K17433]
MRPL53 (129086811): 39S ribosomal protein L53, mitochondrial [K17434]
MRPL54 (129074296): 39S ribosomal protein L54, mitochondrial [K17435]
MRPL55 (129079094): 39S ribosomal protein L55, mitochondrial isoform X1 [K17436]
PTCD3 (129073970): pentatricopeptide repeat domain-containing protein 3, mitochondrial [K17659]
CHCHD1 (129069874): coiled-coil-helix-coiled-coil-helix domain-containing protein 1 [K27290]
MRPL57 (129082322): ribosomal protein 63, mitochondrial [K29076]
GADD45GIP1 (129062586): growth arrest and DNA damage-inducible proteins-interacting protein 1 [K29077]
